Pathway: Lipoic acid metabolism - Parabacteroides goldsteinii
KEGG pathway pgol00785
Organism: Parabacteroides goldsteinii (Prokaryotes > Bacteria > Bacteroidota > Parabacteroides)
Derived from the reference map by orthology, which does not show that the pathway is active here.
Class: Metabolism > Metabolism of cofactors and vitamins

[Lipoic acid biosynthesis, plants and bacteria, octanoyl-ACP => dihydrolipoyl-E2/H (module M00881, complete in this genome)]
1) Octanoyl-[acp] => [Lipoyl-carrier protein E2]-N6-octanoyl-L-lysine. Octanoyl-[acp] + Lipoyl-carrier protein E2 <=> [Lipoyl-carrier protein E2]-N6-octanoyl-L-lysine + Acyl-carrier protein (R12427, EC 2.3.1.181). Catalysed by lipoyl(octanoyl) transferase: lipB (K6V26_06265).
2) [Lipoyl-carrier protein E2]-N6-octanoyl-L-lysine => Enzyme N6-(dihydrolipoyl)lysine. [Lipoyl-carrier protein E2]-N6-octanoyl-L-lysine + [Fe-S] cluster scaffold protein carrying a [4Fe-4S]2+ cluster + 2 S-Adenosyl-L-methionine + 2 Reduced [2Fe-2S] ferredoxin + 8 H+ <=> Enzyme N6-(dihydrolipoyl)lysine + [Fe-S] cluster scaffold protein + 2 Hydrogen sulfide + 4 Fe2+ + 2 L-Methionine + 2 5'-Deoxyadenosine + 2 Oxidized [2Fe-2S] ferredoxin (R12423, EC 2.8.1.8). Catalysed by lipoyl synthase: lipA (K6V26_16540).
3) From the substrate of step 1: Octanoyl-[acp] => [Glycine cleavage system H]-N6-octanoyl-L-lysine. Octanoyl-[acp] + Glycine cleavage system H <=> [Glycine cleavage system H]-N6-octanoyl-L-lysine + Acyl-carrier protein (R12428, EC 2.3.1.181). Catalysed by lipoyl(octanoyl) transferase: lipB.
4) [Glycine cleavage system H]-N6-octanoyl-L-lysine => Dihydrolipoylprotein. [Glycine cleavage system H]-N6-octanoyl-L-lysine + [Fe-S] cluster scaffold protein carrying a [4Fe-4S]2+ cluster + 2 S-Adenosyl-L-methionine + 2 Reduced [2Fe-2S] ferredoxin + 8 H+ <=> Dihydrolipoylprotein + [Fe-S] cluster scaffold protein + 2 Hydrogen sulfide + 4 Fe2+ + 2 L-Methionine + 2 5'-Deoxyadenosine + 2 Oxidized [2Fe-2S] ferredoxin (R12424, EC 2.8.1.8). Catalysed by lipoyl synthase: lipA.

[Glycine cleavage system (module M00621, complete in this genome)]
1) Glycine + Lipoylprotein <=> [Protein]-S8-aminomethyldihydrolipoyllysine + CO2 (R03425, EC 1.4.4.2). Catalysed by glycine cleavage system P protein (glycine dehydrogenase): gcvP (K6V26_02825).
2) [Protein]-S8-aminomethyldihydrolipoyllysine + Tetrahydrofolate <=> Dihydrolipoylprotein + 5,10-Methylenetetrahydrofolate + Ammonia (R04125, EC 2.1.2.10). Catalysed by glycine cleavage system T protein (aminomethyltransferase): gcvT (K6V26_05570).
3) Dihydrolipoylprotein <=> Lipoylprotein. Dihydrolipoylprotein + NAD+ <=> Lipoylprotein + NADH + H+ (R03815, EC 1.8.1.4). Catalysed by dihydrolipoyl dehydrogenase: lpdA (K6V26_08115), lpdA (K6V26_22775).
4) From the substrate of step 2: Glycine + Tetrahydrofolate => Ammonia + 5,10-Methylenetetrahydrofolate. Glycine + Tetrahydrofolate + NAD+ <=> 5,10-Methylenetetrahydrofolate + Ammonia + CO2 + NADH + H+ (R01221, EC 1.4.1.27). Catalysed by glycine cleavage system P protein (glycine dehydrogenase): gcvP; dihydrolipoyl dehydrogenase: lpdA; glycine cleavage system T protein (aminomethyltransferase): gcvT; glycine cleavage system H protein: gcvH (K6V26_23905).

[Further reactions]
* Enzyme N6-(dihydrolipoyl)lysine <=> Enzyme N6-(lipoyl)lysine. Enzyme N6-(dihydrolipoyl)lysine + NAD+ <=> Enzyme N6-(lipoyl)lysine + NADH + H+ (R07618, EC 1.8.1.4). Catalysed by dihydrolipoyl dehydrogenase: lpdA.
* Links Thiamin diphosphate + 3-Methyl-2-oxobutanoic acid and 2-Methyl-1-hydroxypropyl-ThPP. 3-Methyl-2-oxobutanoic acid + Thiamin diphosphate <=> 2-Methyl-1-hydroxypropyl-ThPP + CO2 (R07599, EC 1.2.4.4). Catalysed by 2-oxoisovalerate dehydrogenase E1 component: K6V26_08100.
* Links 2-Methyl-1-hydroxypropyl-ThPP + Enzyme N6-(lipoyl)lysine and Thiamin diphosphate + [Dihydrolipoyllysine-residue (2-methylpropanoyl)transferase] S-(2-methylpropanoyl)dihydrolipoyllysine. 2-Methyl-1-hydroxypropyl-ThPP + Enzyme N6-(lipoyl)lysine <=> [Dihydrolipoyllysine-residue (2-methylpropanoyl)transferase] S-(2-methylpropanoyl)dihydrolipoyllysine + Thiamin diphosphate (R07600, EC 1.2.4.4). Catalysed by 2-oxoisovalerate dehydrogenase E1 component: K6V26_08100.
* Links Thiamin diphosphate + 4-Methyl-2-oxopentanoate and 3-Methyl-1-hydroxybutyl-ThPP. 4-Methyl-2-oxopentanoate + Thiamin diphosphate <=> 3-Methyl-1-hydroxybutyl-ThPP + CO2 (R07601, EC 1.2.4.4). Catalysed by 2-oxoisovalerate dehydrogenase E1 component: K6V26_08100.
* Links 3-Methyl-1-hydroxybutyl-ThPP + Enzyme N6-(lipoyl)lysine and Thiamin diphosphate + [Dihydrolipoyllysine-residue (2-methylpropanoyl)transferase] S-(3-methylbutanoyl)dihydrolipoyllysine. 3-Methyl-1-hydroxybutyl-ThPP + Enzyme N6-(lipoyl)lysine <=> [Dihydrolipoyllysine-residue (2-methylpropanoyl)transferase] S-(3-methylbutanoyl)dihydrolipoyllysine + Thiamin diphosphate (R07602, EC 1.2.4.4). Catalysed by 2-oxoisovalerate dehydrogenase E1 component: K6V26_08100.
* Links Thiamin diphosphate + (S)-3-Methyl-2-oxopentanoic acid and 2-Methyl-1-hydroxybutyl-ThPP. (S)-3-Methyl-2-oxopentanoic acid + Thiamin diphosphate <=> 2-Methyl-1-hydroxybutyl-ThPP + CO2 (R07603, EC 1.2.4.4). Catalysed by 2-oxoisovalerate dehydrogenase E1 component: K6V26_08100.
* Links 2-Methyl-1-hydroxybutyl-ThPP + Enzyme N6-(lipoyl)lysine and Thiamin diphosphate + [Dihydrolipoyllysine-residue (2-methylpropanoyl)transferase] S-(2-methylbutanoyl)dihydrolipoyllysine. 2-Methyl-1-hydroxybutyl-ThPP + Enzyme N6-(lipoyl)lysine <=> [Dihydrolipoyllysine-residue (2-methylpropanoyl)transferase] S-(2-methylbutanoyl)dihydrolipoyllysine + Thiamin diphosphate (R07604, EC 1.2.4.4). Catalysed by 2-oxoisovalerate dehydrogenase E1 component: K6V26_08100.
* [Dihydrolipoyllysine-residue succinyltransferase] S-glutaryldihydrolipoyllysine => Enzyme N6-(dihydrolipoyl)lysine + Glutaryl-CoA. Glutaryl-CoA + Enzyme N6-(dihydrolipoyl)lysine <=> CoA + [Dihydrolipoyllysine-residue succinyltransferase] S-glutaryldihydrolipoyllysine (R02571, EC 2.3.1.61). Catalysed by 2-oxoglutarate dehydrogenase E2 component (dihydrolipoamide succinyltransferase): K6V26_08105.
* [Dihydrolipoyllysine-residue succinyltransferase] S-succinyldihydrolipoyllysine => Succinyl-CoA + Enzyme N6-(dihydrolipoyl)lysine. Succinyl-CoA + Enzyme N6-(dihydrolipoyl)lysine <=> CoA + [Dihydrolipoyllysine-residue succinyltransferase] S-succinyldihydrolipoyllysine (R02570, EC 2.3.1.61). Catalysed by 2-oxoglutarate dehydrogenase E2 component (dihydrolipoamide succinyltransferase): K6V26_08105.
* (R)-Lipoate => Lipoyl-AMP. ATP + (R)-Lipoate <=> Diphosphate + Lipoyl-AMP (R07770, EC 6.3.1.20). Catalysed by lipoate---protein ligase: K6V26_08110.
* Octanoic acid => [Lipoyl-carrier protein E2]-N6-octanoyl-L-lysine. ATP + Octanoic acid + Lipoyl-carrier protein E2 <=> [Lipoyl-carrier protein E2]-N6-octanoyl-L-lysine + AMP + Diphosphate (R12429, EC 6.3.1.20). Catalysed by lipoate---protein ligase: K6V26_08110.
* (R)-Lipoate => Lipoylprotein. ATP + (R)-Lipoate + Glycine cleavage system H <=> Lipoylprotein + AMP + Diphosphate (R12433, EC 6.3.1.20). Catalysed by lipoate---protein ligase: K6V26_08110.
* Dihydrolipoate => Dihydrolipoyl-AMP. ATP + Dihydrolipoate <=> Dihydrolipoyl-AMP + Diphosphate (R12434). Catalysed by lipoate---protein ligase: K6V26_08110.
* (R)-Lipoate => Enzyme N6-(lipoyl)lysine. ATP + (R)-Lipoate + Lipoyl-carrier protein E2 <=> Enzyme N6-(lipoyl)lysine + AMP + Diphosphate (R12449, EC 6.3.1.20). Catalysed by lipoate---protein ligase: K6V26_08110.

[Modules complete in this genome]
* Glycine cleavage system (M00621)
* Pyruvate oxidation, pyruvate => acetyl-CoA (M00307)
* Lipoic acid biosynthesis, plants and bacteria, octanoyl-ACP => dihydrolipoyl-E2/H (M00881)
